EMBL GEMs Marinilactibacillus psychrotolerans DSM 19582: Purine and Pyrimidine Biosynthesis
Organism: Marinilactibacillus psychrotolerans DSM 19582
18 reactions and 18 genes.
The model file names no subsystems; reactions are grouped by the subsystem or pathway that their identifiers have in BiGG, VMH, KEGG or MetaCyc, so a group may be only a fragment of its pathway.

1. Aspartate carbamoyltransferase, EC 2.1.3.2
   L-Aspartate + Carbamoyl phosphate → N-Carbamoyl-L-aspartate + H+ + Phosphate  (cytosol)
   Genes: MPS01_RS01545

2. Dihydroorotase, EC 3.5.2.3
   (S)-Dihydroorotate + H2O ⇌ N-Carbamoyl-L-aspartate + H+  (cytosol)
   Genes: pyrC

3. CTP synthase (glutamine), EC 6.3.4.2
   ATP + L-Glutamine + H2O + UTP → ADP + CTP + L-Glutamate + 2 H+ + Phosphate  (cytosol)
   Genes: pyrG

4. Dihydoorotic acid dehydrogenase  irreversible, EC 1.3.99.11
   (S)-Dihydroorotate + O2 → Hydrogen peroxide + Orotate  (cytosol)

5. Orotate phosphoribosyltransferase, EC 2.4.2.10
   Orotidine 5'-phosphate + Diphosphate ⇌ Orotate + 5-Phospho-alpha-D-ribose 1-diphosphate  (cytosol)
   Genes: pyrE

6. Glutamine phosphoribosyldiphosphate amidotransferase, EC 2.4.2.14
   L-Glutamine + H2O + 5-Phospho-alpha-D-ribose 1-diphosphate → L-Glutamate + Diphosphate + 5-Phospho-beta-D-ribosylamine  (cytosol)
   Genes: purF

7. Phosphoribosylglycinamide synthase, EC 6.3.4.13
   ATP + Glycine + 5-Phospho-beta-D-ribosylamine ⇌ ADP + N1-(5-Phospho-D-ribosyl)glycinamide + H+ + Phosphate  (cytosol)
   Genes: purD

8. Phosphoribosylglycinamide formyltransferase, EC 2.1.2.2
   10-Formyltetrahydrofolate + N1-(5-Phospho-D-ribosyl)glycinamide ⇌ N2-Formyl-N1-(5-phospho-D-ribosyl)glycinamide + H+ + 5,6,7,8-Tetrahydrofolate  (cytosol)
   Genes: purN

9. Phosphoribosylaminoimidazolecarboxamide formyltransferase, EC 2.1.2.3
   10-Formyltetrahydrofolate + 5-Amino-1-(5-Phospho-D-ribosyl)imidazole-4-carboxamide ⇌ 5-Formamido-1-(5-phospho-D-ribosyl)imidazole-4-carboxamide + 5,6,7,8-Tetrahydrofolate  (cytosol)
   Genes: purH

10. Orotidine-5'-phosphate decarboxylase, EC 4.1.1.23
   H+ + Orotidine 5'-phosphate → CO2 + UMP  (cytosol)
   Genes: pyrF

11. Phosphoribosylaminoimidazolesuccinocarboxamide synthase, EC 6.3.2.6
   5-amino-1-(5-phospho-D-ribosyl)imidazole-4-carboxylate + L-Aspartate + ATP → (S)-2-[5-Amino-1-(5-phospho-D-ribosyl)imidazole-4-carboxamido]succinate + ADP + H+ + Phosphate  (cytosol)
   Genes: purC

12. Adenylosuccinate lyase, EC 4.3.2.2
   (S)-2-[5-Amino-1-(5-phospho-D-ribosyl)imidazole-4-carboxamido]succinate ⇌ 5-Amino-1-(5-Phospho-D-ribosyl)imidazole-4-carboxamide + Fumarate  (cytosol)
   Genes: purB

13. Adenylsuccinate lyase, EC 4.3.2.2
   N6-(1,2-Dicarboxyethyl)-AMP ⇌ AMP + Fumarate  (cytosol)
   Genes: purB

14. Adenylosuccinate synthase, EC 6.3.4.4
   L-Aspartate + GTP + IMP → N6-(1,2-Dicarboxyethyl)-AMP + GDP + 2 H+ + Phosphate  (cytosol)
   Genes: MPS01_RS03330

15. Guanylate kinase  GMPdATP, EC 2.7.4.8
   DATP + GMP ⇌ DADP + GDP  (cytosol)
   Genes: gmk or MPS01_RS09325

16. GMP reductase, EC 1.7.1.7
   GMP + 2 H+ + NADPH → IMP + NADP+ + Ammonium  (cytosol)
   Genes: MPS01_RS09330

17. IMP dehydrogenase, EC 1.1.1.205
   H2O + IMP + NAD+ → H+ + NADH + Xanthosine 5'-phosphate  (cytosol)
   Genes: guaB or MPS01_RS08305

18. GMP synthase, EC 6.3.5.2
   ATP + L-Glutamine + H2O + Xanthosine 5'-phosphate → AMP + L-Glutamate + GMP + 2 H+ + Diphosphate  (cytosol)
   Genes: guaA

Genes: purB, MPS01_RS03330, purH, MPS01_RS01545, pyrG, pyrC, purN, gmk, MPS01_RS09325, purF, MPS01_RS09330, guaA, guaB, MPS01_RS08305, pyrF, pyrE, purD, purC